Methane metabolism - Phaeobacter gallaeciensis DSM 26640
KEGG pathway pgd00680
Organism: Phaeobacter gallaeciensis DSM 26640 (Prokaryotes > Bacteria > Alphaproteobacteria > Phaeobacter)
The steps and any description are KEGG's general ones. This genome's genes are matched to them by orthology.
Class: Metabolism > Energy metabolism

## Formaldehyde assimilation, serine pathway (module M00346, partly present)
1. Glycine => L-Serine. 5,10-Methylenetetrahydrofolate + Glycine + H2O <=> Tetrahydrofolate + L-Serine (R00945, EC 2.1.2.1). Catalysed by glycine hydroxymethyltransferase: Gal_00934, Gal_02218.
2. L-Serine => Hydroxypyruvate. L-Serine + Glyoxylate <=> Hydroxypyruvate + Glycine (R00588, EC 2.6.1.45). Catalysed by alanine-glyoxylate transaminase / serine-glyoxylate transaminase / serine-pyruvate transaminase: Gal_00997.
3. Hydroxypyruvate => D-Glycerate. Reaction R01388. No gene is listed for this step.
4. D-Glycerate => 2-Phospho-D-glycerate. D-Glycerate + ATP <=> 2-Phospho-D-glycerate + ADP (R08572, EC 2.7.1.165). Catalysed by glycerate 2-kinase: Gal_00111.
5. 2-Phospho-D-glycerate <=> Phosphoenolpyruvate. 2-Phospho-D-glycerate <=> Phosphoenolpyruvate + H2O (R00658, EC 4.2.1.11). Catalysed by enolase 1/2/3: Gal_02345.
6. Phosphoenolpyruvate => Oxaloacetate. Reaction R00345. No gene is listed for this step.
7. Oxaloacetate => (S)-Malate. (S)-Malate + NAD+ <=> Oxaloacetate + NADH + H+ (R00342, EC 1.1.1.37). Catalysed by malate dehydrogenase: Gal_03137.
8. (S)-Malate => L-Malyl-CoA. Reaction R01256. No gene is listed for this step.
9. L-Malyl-CoA => Glyoxylate. L-Malyl-CoA <=> Acetyl-CoA + Glyoxylate (R00473, EC 4.1.3.24). Catalysed by malyl-CoA/(S)-citramalyl-CoA lyase: Gal_00369.
10. Glyoxylate => Glycine. Reaction R00588 (Gal_00997), as in step 2 of module M00346.

## Further reactions
- (2R)-3-Sulfolactate => 3-Sulfopyruvate. (2R)-3-Sulfolactate + NAD+ <=> 3-Sulfopyruvate + NADH + H+ (R07136, EC 1.1.1.37). Catalysed by malate dehydrogenase: Gal_03137.
- Glycerone phosphate <=> D-Fructose 1,6-bisphosphate. D-Fructose 1,6-bisphosphate <=> Glycerone phosphate + D-Glyceraldehyde 3-phosphate (R01068, EC 4.1.2.13). Catalysed by fructose-bisphosphate aldolase, class I: Gal_01000; fructose-bisphosphate aldolase, class II: Gal_02770.
- D-Fructose 1,6-bisphosphate => D-Fructose 6-phosphate. D-Fructose 1,6-bisphosphate + H2O <=> D-Fructose 6-phosphate + Orthophosphate (R00762, EC 3.1.3.11). Catalysed by fructose-1,6-bisphosphatase II / sedoheptulose-1,7-bisphosphatase: Gal_02627.
- L-Serine => 5,10-Methylenetetrahydromethanopterin. L-Serine + 5,6,7,8-Tetrahydromethanopterin <=> 5,10-Methylenetetrahydromethanopterin + Glycine + H2O (R09099, EC 2.1.2.1). Catalysed by glycine hydroxymethyltransferase: Gal_00934, Gal_02218.
- Formate => CO2. Formate + NAD+ <=> H+ + CO2 + NADH (R00519, EC 1.17.1.9). Catalysed by formate dehydrogenase major subunit: Gal_00661, Gal_00854; formate dehydrogenase iron-sulfur subunit: Gal_00662; formate dehydrogenase subunit gamma: Gal_00663; formate dehydrogenase beta subunit: Gal_00853.
- S-(Hydroxymethyl)glutathione => S-Formylglutathione. S-(Hydroxymethyl)glutathione + NAD+ <=> S-Formylglutathione + NADH + H+ (R06983, EC 1.1.1.284). Catalysed by S-(hydroxymethyl)glutathione dehydrogenase / alcohol dehydrogenase: Gal_03255.
- S-Formylglutathione => Formate. S-Formylglutathione + H2O <=> Formate + Glutathione (R00527, EC 3.1.2.12). Catalysed by S-formylglutathione hydrolase: Gal_00088.
- N-Methyl-L-glutamate => Formaldehyde. N-Methyl-L-glutamate + Acceptor + H2O <=> L-Glutamate + Formaldehyde + Reduced acceptor (R00609, EC 1.5.99.5). Catalysed by methylglutamate dehydrogenase subunit A: Gal_03889, Gal_02617; methylglutamate dehydrogenase subunit B: Gal_02616, Gal_03888; methylglutamate dehydrogenase subunit C: Gal_02615.

## Modules complete in this genome
- Serine biosynthesis, glycerate-3P => serine (M00020)
